Organism: Exophiala dermatitidis NIH/UT8656. Proteins placed by automatic annotation (unreviewed entries).

Member: phosphatidylethanolamine N-methyltransferase (EC 2.1.1.17). Genes: HMPREF1120_00820 (H6BKH5)
  a 1,2-diacyl-sn-glycero-3-phosphoethanolamine + S-adenosyl-L-methionine = a 1,2-diacyl-sn-glycero-3-phospho-N-methylethanolamine + S-adenosyl-L-homocysteine + H(+) [RHEA:11164]
Member: phosphatidyl-N-methylethanolamine N-methyltransferase (EC 2.1.1.71). Genes: HMPREF1120_04288 (H6BX94)
  a 1,2-diacyl-sn-glycero-3-phospho-N,N-dimethylethanolamine + S-adenosyl-L-methionine = a 1,2-diacyl-sn-glycero-3-phosphocholine + S-adenosyl-L-homocysteine + H(+) [RHEA:32739]
  a 1,2-diacyl-sn-glycero-3-phospho-N-methylethanolamine + S-adenosyl-L-methionine = a 1,2-diacyl-sn-glycero-3-phospho-N,N-dimethylethanolamine + S-adenosyl-L-homocysteine + H(+) [RHEA:32735]

Pathway: phosphatidylcholine biosynthesis (phospholipid metabolism) in Exophiala dermatitidis NIH/UT8656.
